RNA processing > RNA modification > adenosine deamination > tRNA adenosine deaminase (TAD1)
Cucumis sativus L., MapMan bin assignment (PLAZA 5.0)

Identifier: 16.5.1.1
Parent bin: RNA processing > RNA modification > adenosine deamination

Genes assigned to this bin (1):
- CsaV3_6G000430
